Pathway: Gastric cancer - Trachypithecus francoisi (Francois's langur)
KEGG pathway tfn05226
Organism: Trachypithecus francoisi (Francois's langur) (Eukaryotes > Animals > Mammals > Primates)
Derived from the reference map by orthology, which does not show that the pathway is active here.
Class: Human Diseases > Cancer: specific types

Interactions and regulation (reference wiring, genes placed by orthology):
* Key: -> activation, -| inhibition, => induced expression, =| repressed expression, --- binding, -+- dissociation, ..> indirect effect, -/- lost interaction, ... state change.
* CDX2 => MUC2; CDH17; REG4; ABCB1
* CDX2 =| SHH
* WNT1 group (WNT1, WNT2, WNT2B, WNT3, WNT3A, WNT4, WNT5A, WNT5B, WNT6, WNT7A, WNT7B, WNT8A, WNT8B, WNT9B, WNT9A, WNT10B, WNT10A, WNT11, WNT16, 117067034 [WNT3]) -> the complex of LRP5/LRP6 + FZD1 group (FZD1, FZD7, FZD2, FZD3, FZD4, FZD8, FZD5, FZD6, FZD9, FZD10)
* FZD1 group -> DVL2/DVL3/DVL1
* DVL2/DVL3/DVL1 --- FRAT2/117069266 [FRAT1]
* DVL2/DVL3/DVL1 -| GSK3B
* the complex of AXIN1/AXIN2 + APC/APC2 + GSK3B -| the complex of CSNK1A1/CSNK1A1L/117070905 [CSNK1A] + CTNNB1 (phosphorylation)
* CTNNB1 -> TCF7 group (TCF7, TCF7L1, TCF7L2, LEF1)
* TCF7 group => MYC; CCND1
* Retinoate/9-cis-Retinoic acid -> the complex of RARB + RXRA/RXRB/RXRG (missing interaction)
* TP53 -/- CDKN1A; GADD45B/GADD45A/GADD45G; BAX; BAK1/117096195 [BAK]; DDB2; POLK
* EGF -> the complex of ERBB2 + EGFR
* the complex of ERBB2 + EGFR -> SHC1 group (SHC1, SHC2, SHC3, SHC4); PIK3CA group (PIK3CA, PIK3CB, PIK3CD, PIK3R1, PIK3R2, PIK3R3)
* SHC1 group -> GRB2
* GRB2 -> SOS1/SOS2
* SOS1/SOS2 -> HRAS/NRAS
* HRAS/NRAS -> ARAF group (ARAF, BRAF, RAF1, 117084479 [RAF1])
* ARAF group -> MAP2K1/MAP2K2 (phosphorylation)
* MAP2K1/MAP2K2 -> MAPK3/MAPK1 (phosphorylation)
* PIK3CA group -> Phosphatidylinositol-3,4,5-trisphosphate
* Phosphatidylinositol-3,4,5-trisphosphate -> AKT1/AKT3/AKT2
* AKT1/AKT3/AKT2 -> MTOR (indirect effect)
* AKT1/AKT3/AKT2 -| TP53 (phosphorylation)
* TP53 -| BCL2
* MTOR -> RPS6KB1/RPS6KB2
* TERT -> DNA
* TGFB1/TGFB2/TGFB3 -> the complex of TGFBR1 + TGFBR2
* the complex of TGFBR1 + TGFBR2 -/- SMAD2/SMAD3
* SMAD2/SMAD3 --- SMAD4
* SMAD2/SMAD3 => CDKN2B; CDKN1A (missing interaction)
* CDKN1B -| the complex of CCNE2/CCNE1 + CDK2 (missing interaction)
* the complex of CCNE2/CCNE1 + CDK2 phosphorylates RB1
* RB1 -+- E2F1/E2F2/E2F3
* CDH1 --- CTNNA2/CTNNA1/CTNNA3; JUP
* CDH1 --- CTNNB1 (missing interaction)
* HGF -> MET
* MET -> GRB2; GAB1
* GAB1 -> PIK3CA group
* AKT1/AKT3/AKT2 -| GSK3B
* FGF1 group (FGF1, FGF2, FGF10, FGF18, FGF8, FGF7, FGF22, FGF9, FGF16, FGF3, FGF4, FGF5, FGF6, FGF20, FGF17, FGF19, FGF21, FGF23) -> FGFR2
* FGFR2 -> GRB2; GAB1
* TERT -> DNA
* TP53 => CDKN1A; GADD45B/GADD45A/GADD45G; BAX; BAK1/117096195 [BAK]; DDB2; POLK (missing interaction)

Genes:
* WNT2 (117072941): protein Wnt-2 [K00182]
* WNT2B (117076502): protein Wnt-2b [K00182]
* 117067034: wingless-type MMTV integration site family, member 3 [K00312]
* WNT3 (117067470): proto-oncogene Wnt-3 [K00312]
* WNT3A (117074535): protein Wnt-3a [K00312]
* WNT4 (117093159): protein Wnt-4 [K00408]
* WNT5A (117083018): protein Wnt-5a isoform X1 [K00444]
* WNT5B (117090718): protein Wnt-5b isoform X1 [K00444]
* WNT6 (117094509): protein Wnt-6 [K00445]
* WNT7A (117083292): protein Wnt-7a [K00572]
* WNT7B (117096327): protein Wnt-7b [K00572]
* WNT8A (117064599): protein Wnt-8a [K00714]
* WNT8B (117068492): protein Wnt-8b [K00714]
* PIK3CA (117083761): phosphatidylinositol 4,5-bisphosphate 3-kinase catalytic subunit alpha isoform isoform X1 [K00922; EC 2.7.1.153]
* PIK3CB (117084122): phosphatidylinositol 4,5-bisphosphate 3-kinase catalytic subunit beta isoform [K00922; EC 2.7.1.153]
* PIK3CD (117093348): phosphatidylinositol 4,5-bisphosphate 3-kinase catalytic subunit delta isoform isoform X1 [K00922; EC 2.7.1.153]
* WNT9B (117067211): protein Wnt-9b [K01064]
* WNT9A (117074665): protein Wnt-9a [K01064]
* WNT10B (117090187): protein Wnt-10b [K01357]
* WNT10A (117094507): protein Wnt-10a [K01357]
* WNT11 (117080124): protein Wnt-11 [K01384]
* WNT16 (117073269): protein Wnt-16 [K01558]
* APC (117064818): adenomatous polyposis coli protein isoform X1 [K02085]
* APC2 (117076657): adenomatous polyposis coli protein 2 isoform X1 [K02085]
* CTNNB1 (117083938): catenin beta-1 isoform X1 [K02105]
* AXIN1 (117097916): axin-1 isoform X1 [K02157]
* BAX (117091541): apoptosis regulator BAX isoform X1 [K02159]
* BCL2 (117099723): apoptosis regulator Bcl-2 isoform X1 [K02161]
* CDK2 (117089961): cyclin-dependent kinase 2 [K02206; EC 2.7.11.22]
* FZD2 (117066878): frizzled-2 [K02235]
* FZD3 (117094272): frizzled-3 isoform X1 [K02329]
* DVL2 (117067800): segment polarity protein dishevelled homolog DVL-2 [K02353]
* DVL3 (117083812): segment polarity protein dishevelled homolog DVL-3 isoform X1 [K02353]
* DVL1 (117093472): segment polarity protein dishevelled homolog DVL-1 isoform X1 [K02353]
* FZD4 (117081165): frizzled-4 isoform X1 [K02354]
* FZD8 (117088210): frizzled-8 [K02375]
* FZD5 (117094596): frizzled-5 [K02375]
* FZD6 (117078854): frizzled-6 isoform X1 [K02376]
* FZD1 (117072635): frizzled-1 [K02432]
* FZD7 (117094645): frizzled-7 [K02432]
* TCF7 (117065864): transcription factor 7 isoform X1 [K02620]
* PIK3R1 (117065206): phosphatidylinositol 3-kinase regulatory subunit alpha isoform X1 [K02649]
* PIK3R2 (117075022): phosphatidylinositol 3-kinase regulatory subunit beta [K02649]
* PIK3R3 (117092662): phosphatidylinositol 3-kinase regulatory subunit gamma isoform X1 [K02649]
* HRAS (117081688): GTPase HRas isoform X1 [K02833]
* FZD9 (117073094): frizzled-9 [K02842]
* FZD10 (117089178): frizzled-10 [K02842]
* LRP5 (117079885): low-density lipoprotein receptor-related protein 5 isoform X1 [K03068]
* LRP6 (117090502): low-density lipoprotein receptor-related protein 6 [K03068]
* 117069266: frequently rearranged in advanced T-cell lymphomas 1 [K03069]
* GSK3B (117083458): glycogen synthase kinase-3 beta isoform X1 [K03083; EC 2.7.11.26]
* FRAT2 (117069095): LOW QUALITY PROTEIN: GSK-3-binding protein FRAT2 [K03096]
* SOS1 (117062427): son of sevenless homolog 1 isoform X1 [K03099]
* SOS2 (117069667): LOW QUALITY PROTEIN: son of sevenless homolog 2 [K03099]
* WNT1 (117090185): proto-oncogene Wnt-1 [K03209]
* POLK (117065273): DNA polymerase kappa isoform X1 [K03511; EC 2.7.7.7]
* EGF (117085785): pro-epidermal growth factor isoform X1 [K04357]
* FGF10 (117065085): fibroblast growth factor 10 [K04358]
* FGF18 (117065449): fibroblast growth factor 18 [K04358]
* FGF8 (117067885): fibroblast growth factor 8 isoform X1 [K04358]
* FGF7 (117070685): fibroblast growth factor 7 [K04358]
* FGF22 (117074128): fibroblast growth factor 22 isoform X1 [K04358]
* FGF9 (117074964): fibroblast growth factor 9 [K04358]
* FGF16 (117077528): fibroblast growth factor 16 [K04358]
* FGF3 (117079898): fibroblast growth factor 3 [K04358]
* FGF4 (117080722): fibroblast growth factor 4 [K04358]
* FGF5 (117085405): fibroblast growth factor 5 isoform X1 [K04358]
* FGF6 (117090673): fibroblast growth factor 6 [K04358]
* FGF20 (117092120): fibroblast growth factor 20 [K04358]
* FGF17 (117092974): fibroblast growth factor 17 isoform X1 [K04358]
* EGFR (117073506): epidermal growth factor receptor isoform X1 [K04361; EC 2.7.10.1]
* GRB2 (117066678): growth factor receptor-bound protein 2 [K04364]
* BRAF (117072297): serine/threonine-protein kinase B-raf isoform X1 [K04365; EC 2.7.11.1]
* RAF1 (117083269): RAF proto-oncogene serine/threonine-protein kinase isoform X1 [K04366; EC 2.7.11.1]
* 117084479: LOW QUALITY PROTEIN: RAF proto-oncogene serine/threonine-protein kinase-like [K04366; EC 2.7.11.1]
* MAP2K1 (117070473): dual specificity mitogen-activated protein kinase kinase 1 [K04368; EC 2.7.12.2]
* MAP2K2 (117076490): dual specificity mitogen-activated protein kinase kinase 2 [K04369; EC 2.7.12.2]
* MAPK3 (117087606): mitogen-activated protein kinase 3 isoform X1 [K04371; EC 2.7.11.24]
* MAPK1 (117096627): mitogen-activated protein kinase 1 [K04371; EC 2.7.11.24]
* MYC (117078846): myc proto-oncogene protein [K04377]
* AXIN2 (117067402): axin-2 isoform X1 [K04385]
* TGFBR2 (117084287): TGF-beta receptor type-2 isoform X1 [K04388; EC 2.7.11.30]
* GADD45B (117075703): growth arrest and DNA damage-inducible protein GADD45 beta [K04402]
* GADD45A (117092072): growth arrest and DNA damage-inducible protein GADD45 alpha [K04402]
* GADD45G (117098362): growth arrest and DNA damage-inducible protein GADD45 gamma [K04402]
* TP53 (117067758): cellular tumor antigen p53 isoform X1 [K04451]
* AKT1 (117071286): RAC-alpha serine/threonine-protein kinase [K04456; EC 2.7.11.1]
* AKT3 (117076331): RAC-gamma serine/threonine-protein kinase isoform X1 [K04456; EC 2.7.11.1]
* AKT2 (117091956): RAC-beta serine/threonine-protein kinase isoform X1 [K04456; EC 2.7.11.1]
* TCF7L1 (117062119): transcription factor 7-like 1 [K04490]
* TCF7L2 (117066750): transcription factor 7-like 2 isoform X1 [K04491]
* LEF1 (117085762): lymphoid enhancer-binding factor 1 isoform X1 [K04492]
* SMAD2 (117063928): mothers against decapentaplegic homolog 2 isoform X1 [K04500]
* SMAD4 (117063892): mothers against decapentaplegic homolog 4 isoform X1 [K04501]
* CCND1 (117081518): G1/S-specific cyclin-D1 [K04503]
* TGFBR1 (117098928): TGF-beta receptor type-1 isoform X1 [K04674; EC 2.7.11.30]
* CDKN2B (117098659): cyclin-dependent kinase 4 inhibitor B [K04685]
* RPS6KB1 (117067326): ribosomal protein S6 kinase beta-1 isoform X1 [K04688; EC 2.7.11.1]
* RPS6KB2 (117080241): ribosomal protein S6 kinase beta-2 isoform X1 [K04688; EC 2.7.11.1]
* ERBB2 (117067088): receptor tyrosine-protein kinase erbB-2 isoform X1 [K05083; EC 2.7.10.1]
* FGFR2 (117065679): fibroblast growth factor receptor 2 isoform X1 [K05093; EC 2.7.10.1]
* MET (117073436): hepatocyte growth factor receptor [K05099; EC 2.7.10.1]
* HGF (117072632): hepatocyte growth factor isoform X1 [K05460]
* ABCB1 (117073247): ATP-dependent translocase ABCB1 [K05658; EC 7.6.2.2]
* CDH1 (117087958): cadherin-1 isoform X1 [K05689]
* CTNNA2 (117062099): catenin alpha-2 isoform X1 [K05691]
* CTNNA1 (117065792): catenin alpha-1 [K05691]
* CTNNA3 (117082678): catenin alpha-3 [K05691]
* SHC1 (117075160): SHC-transforming protein 1 isoform X1 [K06279]
* RB1 (117063258): retinoblastoma-associated protein [K06618]
* E2F3 (117086783): transcription factor E2F3 isoform X1 [K06620]
* CDKN1B (117090495): cyclin-dependent kinase inhibitor 1B isoform X1 [K06624]
* CDKN1A (117087134): cyclin-dependent kinase inhibitor 1 [K06625]
* CCNE2 (117079029): G1/S-specific cyclin-E2 isoform X1 [K06626]
* CCNE1 (117092263): G1/S-specific cyclin-E1 isoform X1 [K06626]
* CDH17 (117079130): cadherin 17, LI cadherin [K06811]
* MTOR (117093322): serine/threonine-protein kinase mTOR isoform X1 [K07203; EC 2.7.11.1]
* NRAS (117074634): GTPase NRas [K07828]
* RXRA (117099190): retinoic acid receptor RXR-alpha isoform X1 [K08524]
* RXRB (117087032): retinoic acid receptor RXR-beta isoform X1 [K08525]
* RXRG (117075381): retinoic acid receptor RXR-gamma isoform X1 [K08526]
* RARB (117084254): retinoic acid receptor beta isoform X1 [K08528]
* MLH1 (117083867): DNA mismatch repair protein Mlh1 isoform X1 [K08734]
* ARAF (117078298): serine/threonine-protein kinase A-Raf [K08845; EC 2.7.11.1]
* CSNK1A1 (117065587): casein kinase I isoform X1 [K08957; EC 2.7.11.1]
* 117070905: LOW QUALITY PROTEIN: casein kinase I-like [K08957; EC 2.7.11.1]
* CSNK1A1L (117097168): casein kinase I [K08957; EC 2.7.11.1]
* E2F2 (117093139): transcription factor E2F2 isoform X1 [K09389]
* GAB1 (117085965): GRB2-associated-binding protein 1 [K09593]
* JUP (117066989): junction plakoglobin [K10056]
* DDB2 (117080146): DNA damage-binding protein 2 isoform X1 [K10140]
* MUC2 (117080534): mucin-2 [K10955]
* TERT (117064701): telomerase reverse transcriptase [K11126; EC 2.7.7.49]
* SHH (117073036): sonic hedgehog protein isoform X1 [K11988]
* TGFB1 (117075968): transforming growth factor beta-1 proprotein isoform X1 [K13375]
* TGFB2 (117074794): transforming growth factor beta-2 proprotein isoform X1 [K13376]
* TGFB3 (117069299): transforming growth factor beta-3 proprotein [K13377]
* BAK1 (117087056): bcl-2 homologous antagonist/killer [K14021]
* 117096195: bcl-2 homologous antagonist/killer-like [K14021]
* SHC2 (117074894): SHC-transforming protein 2 isoform X1 [K17447]
* SHC3 (117098366): SHC-transforming protein 3 [K17448]
* SHC4 (117070688): SHC-transforming protein 4 [K17449]
* E2F1 (117068658): LOW QUALITY PROTEIN: transcription factor E2F1 [K17454]
* FGF1 (117065686): fibroblast growth factor 1 isoform X1 [K18496]
* FGF2 (117085877): fibroblast growth factor 2 [K18497]
* CDX2 (117097984): homeobox protein CDX2 [K22234]
* REG4 (117075265): regenerating islet-derived protein 4 [K22244]
* FGF23 (117090674): fibroblast growth factor 23 [K22428]
* FGF21 (117093783): fibroblast growth factor 21 [K22429]
* FGF19 (117080426): fibroblast growth factor 19 [K22603]
* SMAD3 (117070466): mothers against decapentaplegic homolog 3 isoform X1 [K23605]
